EMBL GEMs Alteribacillus iranensis DSM 23995: Nucleotides and nucleic acids
Organism: Alteribacillus iranensis DSM 23995
7 reactions and 5 genes.
The model file names no subsystems; reactions are grouped by the subsystem or pathway that their identifiers have in BiGG, VMH, KEGG or MetaCyc, so a group may be only a fragment of its pathway.

1. NAD kinase  GTP (NADK1), EC 2.7.1.23
   GTP + Nicotinamide adenine dinucleotide -> GDP + H+ + Nicotinamide adenine dinucleotide phosphate  (cytosol)
   Genes: WP_091660630.1

2. NAD kinase  dATP (NADK2), EC 2.7.1.23
   DATP + Nicotinamide adenine dinucleotide -> DADP + H+ + Nicotinamide adenine dinucleotide phosphate  (cytosol)
   Genes: WP_091660630.1

3. NAD kinase  dGTP (NADK3), EC 2.7.1.23
   DGTP + Nicotinamide adenine dinucleotide -> DGDP + H+ + Nicotinamide adenine dinucleotide phosphate  (cytosol)
   Genes: WP_091660630.1

4. NAD kinase  dCTP (NADK4), EC 2.7.1.23
   DCTP + Nicotinamide adenine dinucleotide -> DCDP + H+ + Nicotinamide adenine dinucleotide phosphate  (cytosol)
   Genes: WP_091660630.1

5. NAD kinase  dTTP (NADK5), EC 2.7.1.23
   DTTP + Nicotinamide adenine dinucleotide -> DTDP + H+ + Nicotinamide adenine dinucleotide phosphate  (cytosol)
   Genes: WP_091660630.1

6. Phosphoribosylformylglycinamidine synthase (PRFGS_1), EC 6.3.5.3
   ATP + N2-Formyl-N1-(5-phospho-D-ribosyl)glycinamide + L-Glutamine + H2O -> ADP + 2-(Formamido)-N1-(5-phospho-D-ribosyl)acetamidine + L-Glutamate + 2 H+ + Phosphate  (cytosol)
   Genes: WP_091662196.1 and WP_091662199.1 and WP_091662201.1

7. Phosphoribosylaminoimidazole synthetase (PRAIS_1), EC 6.3.3.1
   ATP + 2-(Formamido)-N1-(5-phospho-D-ribosyl)acetamidine -> ADP + 5-amino-1-(5-phospho-D-ribosyl)imidazole + H+ + Phosphate  (cytosol)
   Genes: WP_091662191.1

Genes: WP_091660630.1, WP_091662191.1, WP_091662196.1, WP_091662199.1, WP_091662201.1